A KEGG organism pathway
Organism: Corynebacterium freneyi (Prokaryotes > Bacteria > Actinomycetota > Corynebacterium)
Derived from the reference map by orthology, which does not show that the pathway is active here.

Reactions:
* di-trans,poly-cis-Undecaprenyl diphosphate => di-trans,poly-cis-Undecaprenyl phosphate. di-trans,poly-cis-Undecaprenyl diphosphate + H2O <=> di-trans,poly-cis-Undecaprenyl phosphate + Orthophosphate (R05627, EC 3.6.1.27). Catalysed by undecaprenyl-diphosphatase: I6L56_02790.
* UDP-N-acetyl-D-glucosamine + di-trans,poly-cis-Undecaprenyl phosphate => N-Acetyl-alpha-D-glucosaminyl-diphospho-ditrans,octacis-undecaprenol. UDP-N-acetyl-D-glucosamine + di-trans,poly-cis-Undecaprenyl phosphate <=> N-Acetyl-alpha-D-glucosaminyl-diphospho-ditrans,octacis-undecaprenol + UMP (R12859, EC 2.7.8.33). Catalysed by UDP-GlcNAc:undecaprenyl-phosphate/decaprenyl-phosphate GlcNAc-1-phosphate transferase: I6L56_00490.

Name of this pathway: Teichoic acid biosynthesis - Corynebacterium freneyi
KEGG pathway cfy00552
Class: Metabolism > Glycan biosynthesis and metabolism

Teichoic acids (TAs) are a class of cell surface glycopolymers found in the cell wall of Gram-positive bacteria. They are anionic polymers consisting of glycerol phosphate (GroP) or ribitol phosphate (RboP) repeat units linked by phosphodiester bonds. There are two types of teichoic acids: wall teichoic acid (WTA), which is attached to peptidoglycan by a disaccharide linkage unit, and lipoteichoic acid (LTA), which is attached to the plasma membrane by the Glc-DAG anchor. The repat units of both WTA and LTA may further be modified by glycosyl residues and/or D-alanine esters, generating structural variations.
